One subsystem of AGORA2 Collinsella aerofaciens ERR2230127, a genome-scale metabolic model of Collinsella aerofaciens ERR2230127, version 2.01: 6 reactions and 10 genes.

reaction | equation | compartment | EC | gene rule | PMID
Alanine Racemase | L-alanine ⇌ D-alanine | cytosol | 5.1.1.1 | ERR2230127.contigs.RAST.CDS.160 | -
D-alanine--D-alanine ligase (EC 6.3.2.4) | 2 D-alanine + ATP → ADP + D-Alanyl-D-alanine + proton + hydrogenphosphate | cytosol | 6.3.2.4 | - | -
Argininosuccinate Synthase | L-aspartate + ATP + L-citrulline → AMP + N(omega)-(L-Arginino)succinate + proton + Diphosphate | cytosol | 6.3.4.5 | ERR2230127.contigs.RAST.CDS.1658 | -
Argininosuccinate Lyase | N(omega)-(L-Arginino)succinate ⇌ L-arginine + Fumarate | cytosol | 4.3.2.1 | ERR2230127.contigs.RAST.CDS.1656 | -
Asparagine Synthase (Glutamine-Hydrolysing) | L-aspartate + ATP + L-glutamine + Water → AMP + L-asparagine + L-glutamate + proton + Diphosphate | cytosol | 6.3.5.4 | ERR2230127.contigs.RAST.CDS.1504 | -
Aspartate Transaminase | 2-Oxoglutarate + L-aspartate ⇌ L-glutamate + Oxaloacetate | cytosol | 2.6.1.1 | ERR2230127.contigs.RAST.CDS.361 or ERR2230127.contigs.RAST.CDS.384 or ERR2230127.contigs.RAST.CDS.1766 or ERR2230127.contigs.RAST.CDS.278 or ERR2230127.contigs.RAST.CDS.1442 or ERR2230127.contigs.RAST.CDS.428 | -

Genes: ERR2230127.contigs.RAST.CDS.160, ERR2230127.contigs.RAST.CDS.1656, ERR2230127.contigs.RAST.CDS.1658, ERR2230127.contigs.RAST.CDS.1504, ERR2230127.contigs.RAST.CDS.361, ERR2230127.contigs.RAST.CDS.384, ERR2230127.contigs.RAST.CDS.1766, ERR2230127.contigs.RAST.CDS.278, ERR2230127.contigs.RAST.CDS.1442, ERR2230127.contigs.RAST.CDS.428

Subsystem: Alanine and aspartate metabolism